Folate Metabolism in Neomegalonema perideroedes DSM 15528
Subsystem of EMBL GEMs Neomegalonema perideroedes DSM 15528, a genome-scale metabolic model of Neomegalonema perideroedes DSM 15528. It holds 11 reactions and 9 genes.
The model file names no subsystems; reactions are grouped by the subsystem or pathway that their identifiers have in BiGG, VMH, KEGG or MetaCyc, so a group may be only a fragment of its pathway.

1. Alkaline phosphatase  Dihydroneopterin, EC 3.1.3.1
   2-Amino-4-hydroxy-6-(erythro-1,2,3-trihydroxypropyl)dihydropteridine triphosphate + 3 H2O -> Dihydroneopterin + 2 H+ + 3 Phosphate  (cytosol)
   Genes: WP_018632502.1

2. Glycolaldehyde dehydrogenase, EC 1.2.1.21
   Glycolaldehyde + H2O + Nicotinamide adenine dinucleotide -> Glycolate + 2 H+ + Nicotinamide adenine dinucleotide - reduced  (cytosol)
   Genes: WP_018633950.1

3. 2-amino-4-hydroxy-6-hydroxymethyldihydropteridine diphosphokinase
   ATP + 2 Amino 4 hydroxy 6 hydroxymethyl 7 8 dihydropteridine -> AMP + H+ + 2 Amino 4 hydroxy 6 hydroxymethyl 7 8 dihydropteridine diphosphate  (cytosol)
   Genes: WP_083922946.1

4. Dihydropteroate synthase, EC 2.5.1.15
   4-Aminobenzoate + 2 Amino 4 hydroxy 6 hydroxymethyl 7 8 dihydropteridine diphosphate -> Dihydropteroate + Diphosphate  (cytosol)
   Genes: WP_018631872.1 or WP_083922946.1

5. Methylenetetrahydrofolate dehydrogenase (NADP), EC 1.5.1.5
   5,10-Methylenetetrahydrofolate + Nicotinamide adenine dinucleotide phosphate <-> 5,10-Methenyltetrahydrofolate + Nicotinamide adenine dinucleotide phosphate - reduced  (cytosol)
   Genes: WP_018632463.1

6. Methenyltetrahydrofolate cyclohydrolase, EC 3.5.4.9
   H2O + 5,10-Methenyltetrahydrofolate <-> 10-Formyltetrahydrofolate + H+  (cytosol)
   Genes: WP_018632463.1

7. Formyltetrahydrofolate deformylase, EC 3.5.1.10
   10-Formyltetrahydrofolate + H2O -> Formate + H+ + 5,6,7,8-Tetrahydrofolate  (cytosol)
   Genes: WP_018634084.1

8. Tetrahydrofolate aminomethyltransferase, EC 2.1.2.10
   H2O + 5,10-Methenyltetrahydrofolate -> 5-Formyltetrahydrofolate + H+  (cytosol)
   Genes: WP_018634076.1

9. Aminomethyltransferase, EC 2.1.2.10
   5-Formyltetrahydrofolate + H+ -> H2O + 5,10-Methenyltetrahydrofolate  (cytosol)
   Genes: WP_018632073.1

10. 5,10-methylenetetrahydrofolate reductase (NADH), EC 1.5.1.20
   2 H+ + 5,10-Methylenetetrahydrofolate + Nicotinamide adenine dinucleotide - reduced -> 5-Methyltetrahydrofolate + Nicotinamide adenine dinucleotide  (cytosol)
   Genes: WP_018632785.1

11. 5,10-methylenetetrahydrofolate reductase (NADH), EC 1.5.1.20
   H+ + 5,10-Methylenetetrahydrofolate + Nicotinamide adenine dinucleotide - reduced -> 5-Methyltetrahydrofolate + Nicotinamide adenine dinucleotide  (cytosol)
   Genes: WP_018632785.1